Pectin degradation in Winogradskyella thalassocola

Class: Glycan metabolism. Proteins placed by automatic annotation (unreviewed entries).

Sub-pathway: 2-dehydro-3-deoxy-D-gluconate from pectin
Step 1 of 5: pectinesterase (EC 3.1.1.11). Genes: SAMN04489796_101948 (A0A1G7Y844)
  [(1->4)-alpha-D-galacturonosyl methyl ester](n) + n H2O = [(1->4)-alpha-D-galacturonosyl](n) + n methanol + n H(+) [RHEA:22380]
Step 4 of 5: 5-dehydro-4-deoxy-D-glucuronate isomerase (EC 5.3.1.17). Genes: kduI (SAMN04489796_101554, A0A1G7X068), kduI (SAMN04489796_101973, A0A1G7YAE8)
  5-dehydro-4-deoxy-D-glucuronate = 3-deoxy-D-glycero-2,5-hexodiulosonate [RHEA:23896]
